# augustus_masked-scaffold05234-abinit-gene-0.0 targets (part 1 of 3)

Organism: Castanea mollissima
Source: PlantRegMap

Genes with the motif in their promoter (3721):
augustus_masked-scaffold00013-abinit-gene-0.2 augustus_masked-scaffold00022-abinit-gene-0.6 augustus_masked-scaffold00028-abinit-gene-2.5 augustus_masked-scaffold00036-abinit-gene-0.0 augustus_masked-scaffold00047-abinit-gene-0.2 augustus_masked-scaffold00073-abinit-gene-1.13 augustus_masked-scaffold00081-abinit-gene-1.0 augustus_masked-scaffold00100-abinit-gene-0.5 augustus_masked-scaffold00100-abinit-gene-1.3 augustus_masked-scaffold00105-abinit-gene-0.13 augustus_masked-scaffold00110-abinit-gene-1.10 augustus_masked-scaffold00114-abinit-gene-0.13 augustus_masked-scaffold00114-abinit-gene-1.1 augustus_masked-scaffold00118-abinit-gene-1.2 augustus_masked-scaffold00134-abinit-gene-1.2 augustus_masked-scaffold00147-abinit-gene-1.5 augustus_masked-scaffold00164-abinit-gene-1.2 augustus_masked-scaffold00178-abinit-gene-1.2 augustus_masked-scaffold00210-abinit-gene-1.4 augustus_masked-scaffold00214-abinit-gene-0.0 augustus_masked-scaffold00229-abinit-gene-1.3 augustus_masked-scaffold00230-abinit-gene-0.11 augustus_masked-scaffold00234-abinit-gene-1.3 augustus_masked-scaffold00318-abinit-gene-1.7 augustus_masked-scaffold00326-abinit-gene-0.10
augustus_masked-scaffold00381-abinit-gene-0.2 augustus_masked-scaffold00396-abinit-gene-0.8 augustus_masked-scaffold00406-abinit-gene-0.13 augustus_masked-scaffold00406-abinit-gene-0.9 augustus_masked-scaffold00434-abinit-gene-1.1 augustus_masked-scaffold00438-abinit-gene-0.4 augustus_masked-scaffold00454-abinit-gene-1.6 augustus_masked-scaffold00457-abinit-gene-1.3 augustus_masked-scaffold00460-abinit-gene-0.10 augustus_masked-scaffold00464-abinit-gene-1.1 augustus_masked-scaffold00499-abinit-gene-1.5 augustus_masked-scaffold00530-abinit-gene-0.1 augustus_masked-scaffold00539-abinit-gene-1.5 augustus_masked-scaffold00551-abinit-gene-0.3 augustus_masked-scaffold00562-abinit-gene-0.2 augustus_masked-scaffold00563-abinit-gene-0.6 augustus_masked-scaffold00589-abinit-gene-0.13 augustus_masked-scaffold00619-abinit-gene-0.8 augustus_masked-scaffold00664-abinit-gene-0.9 augustus_masked-scaffold00671-abinit-gene-0.5 augustus_masked-scaffold00674-abinit-gene-0.3 augustus_masked-scaffold00676-abinit-gene-0.11 augustus_masked-scaffold00678-abinit-gene-0.6 augustus_masked-scaffold00703-abinit-gene-0.10 augustus_masked-scaffold00711-abinit-gene-0.2
augustus_masked-scaffold00732-abinit-gene-0.8 augustus_masked-scaffold00739-abinit-gene-0.20 augustus_masked-scaffold00745-abinit-gene-0.11 augustus_masked-scaffold00749-abinit-gene-0.7 augustus_masked-scaffold00766-abinit-gene-0.13 augustus_masked-scaffold00771-abinit-gene-0.3 augustus_masked-scaffold00792-abinit-gene-0.5 augustus_masked-scaffold00796-abinit-gene-0.5 augustus_masked-scaffold00870-abinit-gene-0.0 augustus_masked-scaffold00872-abinit-gene-0.9 augustus_masked-scaffold00884-abinit-gene-0.8 augustus_masked-scaffold00895-abinit-gene-0.8 augustus_masked-scaffold00922-abinit-gene-0.6 augustus_masked-scaffold00930-abinit-gene-0.12 augustus_masked-scaffold00932-abinit-gene-0.16 augustus_masked-scaffold00942-abinit-gene-0.1 augustus_masked-scaffold00952-abinit-gene-0.5 augustus_masked-scaffold00955-abinit-gene-0.6 augustus_masked-scaffold00956-abinit-gene-0.9 augustus_masked-scaffold00980-abinit-gene-0.8 augustus_masked-scaffold01008-abinit-gene-0.0 augustus_masked-scaffold01009-abinit-gene-0.18 augustus_masked-scaffold01009-abinit-gene-0.9 augustus_masked-scaffold01011-abinit-gene-0.2 augustus_masked-scaffold01027-abinit-gene-0.11
augustus_masked-scaffold01097-abinit-gene-0.4 augustus_masked-scaffold01123-abinit-gene-0.9 augustus_masked-scaffold01136-abinit-gene-0.9 augustus_masked-scaffold01143-abinit-gene-0.3 augustus_masked-scaffold01149-abinit-gene-0.11 augustus_masked-scaffold01224-abinit-gene-0.0 augustus_masked-scaffold01244-abinit-gene-0.12 augustus_masked-scaffold01281-abinit-gene-0.0 augustus_masked-scaffold01287-abinit-gene-0.0 augustus_masked-scaffold01291-abinit-gene-0.9 augustus_masked-scaffold01325-abinit-gene-0.9 augustus_masked-scaffold01331-abinit-gene-0.5 augustus_masked-scaffold01338-abinit-gene-0.13 augustus_masked-scaffold01347-abinit-gene-0.12 augustus_masked-scaffold01349-abinit-gene-0.6 augustus_masked-scaffold01355-abinit-gene-0.8 augustus_masked-scaffold01385-abinit-gene-0.9 augustus_masked-scaffold01448-abinit-gene-0.6 augustus_masked-scaffold01457-abinit-gene-0.5 augustus_masked-scaffold01462-abinit-gene-0.6 augustus_masked-scaffold01468-abinit-gene-0.7 augustus_masked-scaffold01545-abinit-gene-0.3 augustus_masked-scaffold01564-abinit-gene-0.9 augustus_masked-scaffold01565-abinit-gene-0.0 augustus_masked-scaffold01600-abinit-gene-0.4
augustus_masked-scaffold01607-abinit-gene-0.0 augustus_masked-scaffold01823-abinit-gene-0.0 augustus_masked-scaffold01827-abinit-gene-0.5 augustus_masked-scaffold01835-abinit-gene-0.4 augustus_masked-scaffold01840-abinit-gene-0.12 augustus_masked-scaffold01862-abinit-gene-0.8 augustus_masked-scaffold01914-abinit-gene-0.3 augustus_masked-scaffold01926-abinit-gene-0.1 augustus_masked-scaffold01945-abinit-gene-0.11 augustus_masked-scaffold01955-abinit-gene-0.6 augustus_masked-scaffold02044-abinit-gene-0.9 augustus_masked-scaffold02049-abinit-gene-0.8 augustus_masked-scaffold02074-abinit-gene-0.6 augustus_masked-scaffold02092-abinit-gene-0.14 augustus_masked-scaffold02099-abinit-gene-0.5 augustus_masked-scaffold02110-abinit-gene-0.0 augustus_masked-scaffold02141-abinit-gene-0.1 augustus_masked-scaffold02142-abinit-gene-0.2 augustus_masked-scaffold02146-abinit-gene-0.4 augustus_masked-scaffold02151-abinit-gene-0.6 augustus_masked-scaffold02198-abinit-gene-0.2 augustus_masked-scaffold02199-abinit-gene-0.13 augustus_masked-scaffold02300-abinit-gene-0.1 augustus_masked-scaffold02306-abinit-gene-0.10 augustus_masked-scaffold02309-abinit-gene-0.12
augustus_masked-scaffold02314-abinit-gene-0.3 augustus_masked-scaffold02329-abinit-gene-0.0 augustus_masked-scaffold02362-abinit-gene-0.8 augustus_masked-scaffold02386-abinit-gene-0.5 augustus_masked-scaffold02392-abinit-gene-0.0 augustus_masked-scaffold02407-abinit-gene-0.14 augustus_masked-scaffold02412-abinit-gene-0.8 augustus_masked-scaffold02416-abinit-gene-0.10 augustus_masked-scaffold02459-abinit-gene-0.7 augustus_masked-scaffold02461-abinit-gene-0.0 augustus_masked-scaffold02485-abinit-gene-0.7 augustus_masked-scaffold02573-abinit-gene-0.8 augustus_masked-scaffold02587-abinit-gene-0.1 augustus_masked-scaffold02588-abinit-gene-0.3 augustus_masked-scaffold02619-abinit-gene-0.7 augustus_masked-scaffold02665-abinit-gene-0.2 augustus_masked-scaffold02692-abinit-gene-0.7 augustus_masked-scaffold02709-abinit-gene-0.4 augustus_masked-scaffold02715-abinit-gene-0.3 augustus_masked-scaffold02741-abinit-gene-0.8 augustus_masked-scaffold02760-abinit-gene-0.5 augustus_masked-scaffold02806-abinit-gene-0.2 augustus_masked-scaffold02823-abinit-gene-0.3 augustus_masked-scaffold02846-abinit-gene-0.3 augustus_masked-scaffold02891-abinit-gene-0.0
augustus_masked-scaffold02900-abinit-gene-0.6 augustus_masked-scaffold02907-abinit-gene-0.9 augustus_masked-scaffold02923-abinit-gene-0.9 augustus_masked-scaffold02946-abinit-gene-0.1 augustus_masked-scaffold03014-abinit-gene-0.0 augustus_masked-scaffold03087-abinit-gene-0.3 augustus_masked-scaffold03107-abinit-gene-0.1 augustus_masked-scaffold03110-abinit-gene-0.2 augustus_masked-scaffold03115-abinit-gene-0.4 augustus_masked-scaffold03126-abinit-gene-0.8 augustus_masked-scaffold03145-abinit-gene-0.4 augustus_masked-scaffold03149-abinit-gene-0.0 augustus_masked-scaffold03202-abinit-gene-0.1 augustus_masked-scaffold03237-abinit-gene-0.3 augustus_masked-scaffold03268-abinit-gene-0.3 augustus_masked-scaffold03363-abinit-gene-0.1 augustus_masked-scaffold03445-abinit-gene-0.4 augustus_masked-scaffold03471-abinit-gene-0.0 augustus_masked-scaffold03500-abinit-gene-0.4 augustus_masked-scaffold03618-abinit-gene-0.5 augustus_masked-scaffold03644-abinit-gene-0.0 augustus_masked-scaffold03644-abinit-gene-0.3 augustus_masked-scaffold03655-abinit-gene-0.3 augustus_masked-scaffold03664-abinit-gene-0.1 augustus_masked-scaffold03687-abinit-gene-0.4
augustus_masked-scaffold03713-abinit-gene-0.3 augustus_masked-scaffold03716-abinit-gene-0.10 augustus_masked-scaffold03750-abinit-gene-0.6 augustus_masked-scaffold03794-abinit-gene-0.0 augustus_masked-scaffold03834-abinit-gene-0.0 augustus_masked-scaffold03939-abinit-gene-0.6 augustus_masked-scaffold03999-abinit-gene-0.1 augustus_masked-scaffold04006-abinit-gene-0.3 augustus_masked-scaffold04011-abinit-gene-0.3 augustus_masked-scaffold04015-abinit-gene-0.11 augustus_masked-scaffold04034-abinit-gene-0.6 augustus_masked-scaffold04061-abinit-gene-0.1 augustus_masked-scaffold04062-abinit-gene-0.1 augustus_masked-scaffold04084-abinit-gene-0.5 augustus_masked-scaffold04258-abinit-gene-0.6 augustus_masked-scaffold04296-abinit-gene-0.0 augustus_masked-scaffold04298-abinit-gene-0.4 augustus_masked-scaffold04304-abinit-gene-0.0 augustus_masked-scaffold04320-abinit-gene-0.7 augustus_masked-scaffold04406-abinit-gene-0.1 augustus_masked-scaffold04510-abinit-gene-0.5 augustus_masked-scaffold04636-abinit-gene-0.6 augustus_masked-scaffold04667-abinit-gene-0.6 augustus_masked-scaffold04746-abinit-gene-0.4 augustus_masked-scaffold04783-abinit-gene-0.3
augustus_masked-scaffold04783-abinit-gene-0.4 augustus_masked-scaffold04832-abinit-gene-0.2 augustus_masked-scaffold04927-abinit-gene-0.4 augustus_masked-scaffold04937-abinit-gene-0.1 augustus_masked-scaffold05003-abinit-gene-0.1 augustus_masked-scaffold05013-abinit-gene-0.2 augustus_masked-scaffold05029-abinit-gene-0.4 augustus_masked-scaffold05048-abinit-gene-0.0 augustus_masked-scaffold05058-abinit-gene-0.7 augustus_masked-scaffold05222-abinit-gene-0.1 augustus_masked-scaffold05278-abinit-gene-0.3 augustus_masked-scaffold05298-abinit-gene-0.4 augustus_masked-scaffold05304-abinit-gene-0.0 augustus_masked-scaffold05304-abinit-gene-0.5 augustus_masked-scaffold05343-abinit-gene-0.5 augustus_masked-scaffold05348-abinit-gene-0.0 augustus_masked-scaffold05351-abinit-gene-0.4 augustus_masked-scaffold05404-abinit-gene-0.0 augustus_masked-scaffold05569-abinit-gene-0.0 augustus_masked-scaffold05591-abinit-gene-0.5 augustus_masked-scaffold05635-abinit-gene-0.1 augustus_masked-scaffold05722-abinit-gene-0.0 augustus_masked-scaffold05728-abinit-gene-0.5 augustus_masked-scaffold05822-abinit-gene-0.0 augustus_masked-scaffold05823-abinit-gene-0.0
augustus_masked-scaffold05912-abinit-gene-0.3 augustus_masked-scaffold05929-abinit-gene-0.5 augustus_masked-scaffold05952-abinit-gene-0.1 augustus_masked-scaffold05992-abinit-gene-0.4 augustus_masked-scaffold05993-abinit-gene-0.1 augustus_masked-scaffold05993-abinit-gene-0.3 augustus_masked-scaffold06032-abinit-gene-0.0 augustus_masked-scaffold06085-abinit-gene-0.3 augustus_masked-scaffold06103-abinit-gene-0.0 augustus_masked-scaffold06148-abinit-gene-0.2 augustus_masked-scaffold06206-abinit-gene-0.4 augustus_masked-scaffold06226-abinit-gene-0.3 augustus_masked-scaffold06275-abinit-gene-0.1 augustus_masked-scaffold06278-abinit-gene-0.7 augustus_masked-scaffold06371-abinit-gene-0.5 augustus_masked-scaffold06396-abinit-gene-0.2 augustus_masked-scaffold06487-abinit-gene-0.1 augustus_masked-scaffold06509-abinit-gene-0.3 augustus_masked-scaffold06517-abinit-gene-0.7 augustus_masked-scaffold06564-abinit-gene-0.0 augustus_masked-scaffold06711-abinit-gene-0.0 augustus_masked-scaffold06720-abinit-gene-0.2 augustus_masked-scaffold06766-abinit-gene-0.1 augustus_masked-scaffold06888-abinit-gene-0.2 augustus_masked-scaffold06930-abinit-gene-0.6
augustus_masked-scaffold06936-abinit-gene-0.2 augustus_masked-scaffold06999-abinit-gene-0.0 augustus_masked-scaffold07060-abinit-gene-0.5 augustus_masked-scaffold07082-abinit-gene-0.0 augustus_masked-scaffold07152-abinit-gene-0.3 augustus_masked-scaffold07185-abinit-gene-0.2 augustus_masked-scaffold07205-abinit-gene-0.2 augustus_masked-scaffold07241-abinit-gene-0.0 augustus_masked-scaffold07254-abinit-gene-0.3 augustus_masked-scaffold07309-abinit-gene-0.0 augustus_masked-scaffold07329-abinit-gene-0.5 augustus_masked-scaffold07334-abinit-gene-0.0 augustus_masked-scaffold07367-abinit-gene-0.0 augustus_masked-scaffold07442-abinit-gene-0.2 augustus_masked-scaffold07503-abinit-gene-0.1 augustus_masked-scaffold07503-abinit-gene-0.3 augustus_masked-scaffold07702-abinit-gene-0.4 augustus_masked-scaffold07761-abinit-gene-0.2 augustus_masked-scaffold07837-abinit-gene-0.5 augustus_masked-scaffold07925-abinit-gene-0.0 augustus_masked-scaffold07965-abinit-gene-0.1 augustus_masked-scaffold07974-abinit-gene-0.0 augustus_masked-scaffold07988-abinit-gene-0.1 augustus_masked-scaffold08056-abinit-gene-0.4 augustus_masked-scaffold08120-abinit-gene-0.2
augustus_masked-scaffold08156-abinit-gene-0.4 augustus_masked-scaffold08273-abinit-gene-0.1 augustus_masked-scaffold08314-abinit-gene-0.2 augustus_masked-scaffold08327-abinit-gene-0.2 augustus_masked-scaffold08396-abinit-gene-0.1 augustus_masked-scaffold08655-abinit-gene-0.1 augustus_masked-scaffold08689-abinit-gene-0.0 augustus_masked-scaffold08694-abinit-gene-0.2 augustus_masked-scaffold08702-abinit-gene-0.2 augustus_masked-scaffold08907-abinit-gene-0.1 augustus_masked-scaffold08938-abinit-gene-0.0 augustus_masked-scaffold08962-abinit-gene-0.1 augustus_masked-scaffold08999-abinit-gene-0.0 augustus_masked-scaffold09040-abinit-gene-0.2 augustus_masked-scaffold09155-abinit-gene-0.1 augustus_masked-scaffold09181-abinit-gene-0.3 augustus_masked-scaffold09324-abinit-gene-0.0 augustus_masked-scaffold09467-abinit-gene-0.1 augustus_masked-scaffold09498-abinit-gene-0.2 augustus_masked-scaffold09596-abinit-gene-0.3 augustus_masked-scaffold09882-abinit-gene-0.1 augustus_masked-scaffold09971-abinit-gene-0.2 augustus_masked-scaffold10047-abinit-gene-0.0 augustus_masked-scaffold10132-abinit-gene-0.0 augustus_masked-scaffold10134-abinit-gene-0.0
augustus_masked-scaffold10156-abinit-gene-0.2 augustus_masked-scaffold10193-abinit-gene-0.1 augustus_masked-scaffold10203-abinit-gene-0.0 augustus_masked-scaffold10282-abinit-gene-0.0 augustus_masked-scaffold10650-abinit-gene-0.3 augustus_masked-scaffold10699-abinit-gene-0.1 augustus_masked-scaffold10809-abinit-gene-0.1 augustus_masked-scaffold11140-abinit-gene-0.0 augustus_masked-scaffold11175-abinit-gene-0.1 augustus_masked-scaffold11352-abinit-gene-0.1 augustus_masked-scaffold11509-abinit-gene-0.1 augustus_masked-scaffold11542-abinit-gene-0.2 augustus_masked-scaffold11702-abinit-gene-0.2 augustus_masked-scaffold11718-abinit-gene-0.0 augustus_masked-scaffold11778-abinit-gene-0.1 augustus_masked-scaffold11839-abinit-gene-0.0 augustus_masked-scaffold11891-abinit-gene-0.0 augustus_masked-scaffold11975-abinit-gene-0.0 augustus_masked-scaffold11988-abinit-gene-0.2 augustus_masked-scaffold12198-abinit-gene-0.0 augustus_masked-scaffold12203-abinit-gene-0.2 augustus_masked-scaffold12258-abinit-gene-0.2 augustus_masked-scaffold12501-abinit-gene-0.1 augustus_masked-scaffold12592-abinit-gene-0.0 augustus_masked-scaffold12803-abinit-gene-0.0
augustus_masked-scaffold12920-abinit-gene-0.0 augustus_masked-scaffold13002-abinit-gene-0.0 augustus_masked-scaffold13160-abinit-gene-0.0 augustus_masked-scaffold13587-abinit-gene-0.1 augustus_masked-scaffold13752-abinit-gene-0.0 augustus_masked-scaffold13889-abinit-gene-0.2 augustus_masked-scaffold13897-abinit-gene-0.0 augustus_masked-scaffold13973-abinit-gene-0.0 augustus_masked-scaffold14017-abinit-gene-0.1 augustus_masked-scaffold14194-abinit-gene-0.0 augustus_masked-scaffold14222-abinit-gene-0.0 augustus_masked-scaffold14290-abinit-gene-0.0 augustus_masked-scaffold14621-abinit-gene-0.2 augustus_masked-scaffold14703-abinit-gene-0.2 augustus_masked-scaffold14910-abinit-gene-0.1 augustus_masked-scaffold15027-abinit-gene-0.0 augustus_masked-scaffold15102-abinit-gene-0.0 augustus_masked-scaffold15257-abinit-gene-0.1 augustus_masked-scaffold15656-abinit-gene-0.0 augustus_masked-scaffold15757-abinit-gene-0.1 augustus_masked-scaffold15929-abinit-gene-0.0 augustus_masked-scaffold16217-abinit-gene-0.3 augustus_masked-scaffold16363-abinit-gene-0.0 augustus_masked-scaffold16768-abinit-gene-0.1 augustus_masked-scaffold17048-abinit-gene-0.0
augustus_masked-scaffold17225-abinit-gene-0.0 augustus_masked-scaffold17301-abinit-gene-0.1 augustus_masked-scaffold17484-abinit-gene-0.0 augustus_masked-scaffold17560-abinit-gene-0.0 augustus_masked-scaffold17888-abinit-gene-0.0 augustus_masked-scaffold17911-abinit-gene-0.1 augustus_masked-scaffold17974-abinit-gene-0.0 augustus_masked-scaffold18289-abinit-gene-0.0 augustus_masked-scaffold19076-abinit-gene-0.0 augustus_masked-scaffold19228-abinit-gene-0.0 augustus_masked-scaffold19405-abinit-gene-0.1 augustus_masked-scaffold19589-abinit-gene-0.0 augustus_masked-scaffold19636-abinit-gene-0.0 augustus_masked-scaffold19748-abinit-gene-0.0 augustus_masked-scaffold20233-abinit-gene-0.0 augustus_masked-scaffold20855-abinit-gene-0.0 augustus_masked-scaffold20967-abinit-gene-0.1 augustus_masked-scaffold21325-abinit-gene-0.0 augustus_masked-scaffold21587-abinit-gene-0.0 augustus_masked-scaffold22193-abinit-gene-0.1 augustus_masked-scaffold22394-abinit-gene-0.0 augustus_masked-scaffold22434-abinit-gene-0.0 augustus_masked-scaffold22526-abinit-gene-0.1 augustus_masked-scaffold22845-abinit-gene-0.0 augustus_masked-scaffold22910-abinit-gene-0.0
augustus_masked-scaffold23892-abinit-gene-0.1 augustus_masked-scaffold23941-abinit-gene-0.1 augustus_masked-scaffold23949-abinit-gene-0.0 augustus_masked-scaffold23956-abinit-gene-0.0 augustus_masked-scaffold24624-abinit-gene-0.0 augustus_masked-scaffold24662-abinit-gene-0.0 augustus_masked-scaffold24985-abinit-gene-0.0 augustus_masked-scaffold25224-abinit-gene-0.0 augustus_masked-scaffold25744-abinit-gene-0.0 augustus_masked-scaffold25777-abinit-gene-0.0 augustus_masked-scaffold26478-abinit-gene-0.2 augustus_masked-scaffold26934-abinit-gene-0.0 augustus_masked-scaffold27167-abinit-gene-0.0 augustus_masked-scaffold27281-abinit-gene-0.0 augustus_masked-scaffold28545-abinit-gene-0.1 augustus_masked-scaffold28698-abinit-gene-0.1 augustus_masked-scaffold29567-abinit-gene-0.0 augustus_masked-scaffold31025-abinit-gene-0.0 augustus_masked-scaffold31283-abinit-gene-0.0 augustus_masked-scaffold32602-abinit-gene-0.1 augustus_masked-scaffold33156-abinit-gene-0.1 augustus_masked-scaffold33565-abinit-gene-0.0 augustus_masked-scaffold34683-abinit-gene-0.0 augustus_masked-scaffold34747-abinit-gene-0.1 augustus_masked-scaffold35028-abinit-gene-0.1
augustus_masked-scaffold35187-abinit-gene-0.1 augustus_masked-scaffold35835-abinit-gene-0.1 augustus_masked-scaffold36798-abinit-gene-0.0 augustus_masked-scaffold38177-abinit-gene-0.0 augustus_masked-scaffold38250-abinit-gene-0.1 augustus_masked-scaffold38288-abinit-gene-0.0 augustus_masked-scaffold38449-abinit-gene-0.0 augustus_masked-scaffold38799-abinit-gene-0.0 augustus_masked-scaffold39624-abinit-gene-0.0 augustus_masked-scaffold39784-abinit-gene-0.1 augustus_masked-scaffold40359-abinit-gene-0.0 augustus_masked-scaffold40360-abinit-gene-0.1 augustus_masked-scaffold40753-abinit-gene-0.0 augustus_masked-scaffold41024-abinit-gene-0.1 augustus_masked-scaffold41151-abinit-gene-0.0 augustus_masked-scaffold41211-abinit-gene-0.0 g10008 g10009 g10019 g10037 g10086 g10193 g10239 g10245 g10288
g10374 g10375 g10377 g10459 g10506 g10532 g10537 g10541 g10594 g10620 g10688 g107 g10752 g10764 g10777 g10859 g10872 g10916 g10939 g10961 g1097 g10987 g11057 g11195 g11219
g11256 g11262 g11266 g11282 g11286 g1129 g11297 g11386 g11388 g11444 g11462 g11470 g11486 g11572 g11577 g11585 g11586 g11672 g11834 g11850 g11927 g11928 g11932 g1198 g1199
g12034 g12045 g12095 g12137 g12142 g12156 g12208 g1221 g12302 g12310 g12314 g12358 g12385 g12408 g12444 g12475 g12529 g12579 g12582 g12605 g12609 g12622 g12732 g12880 g12904
g12943 g13005 g13037 g13134 g13136 g13144 g1329 g13319 g13379 g13380 g1340 g13444 g13507 g13535 g13538 g13554 g13564 g13569 g13598 g13629 g13642 g13693 g13712 g13727 g1378
g13807 g13814 g1384 g13874 g13993 g14038 g14045 g14065 g14199 g14207 g14338 g14349 g14398 g14399 g1452 g14526 g14527 g1453 g14609 g1462 g14623 g1463 g14770 g14771 g14772
g14783 g14804 g1485 g14854 g14874 g14912 g14929 g14942 g14948 g14949 g14975 g14979 g14981 g14984 g1500 g15040 g15113 g15127 g15160 g15182 g15208 g15210 g15218 g15263 g1528
g15356 g15399 g15408 g15441 g15480 g15481 g15483 g15505 g15525 g1555 g15551 g15578 g15589 g1561 g15628 g1565 g15724 g15753 g15765 g15840 g15853 g15879 g15885 g15905 g15955
g16009 g16018 g1606 g1609 g16152 g16154 g1616 g16168 g16226 g16246 g16281 g16295 g1630 g16308 g16381 g16428 g1643 g1647 g165 g16518 g16522 g16573 g1663 g1666 g16713
g16731 g16744 g16760 g16761 g1681 g16826 g16843 g16922 g16978 g17002 g17004 g17008 g1701 g17026 g17055 g17075 g17130 g17136 g17137 g1720 g1721 g17213 g17219 g17220 g17222
g17248 g17261 g17278 g1731 g1732 g17356 g1737 g17460 g17516 g17535 g17607 g17623 g17625 g17628 g17630 g17710 g17764 g1781 g17831 g17837 g17871 g17872 g17902 g17913 g17915
g17931 g17982 g18002 g18029 g18069 g18114 g18124 g18131 g18154 g18193 g1821 g18251 g18263 g1827 g18316 g18432 g18532 g18536 g18538 g18552 g18652 g1866 g18683 g18697 g18756
g18765 g18786 g18818 g18868 g18874 g18910 g18934 g18941 g1898 g18989 g1902 g1903 g19095 g19220 g1929 g19325 g19360 g19365 g19367 g1937 g19373 g19392 g19394 g19427 g1943
g19442 g19505 g19563 g19573 g1961 g19748 g19760 g19795 g19863 g19926 g19946 g19974 g2000 g20083 g2013 g20132 g20159 g20213 g20253 g20254 g20287 g20288 g20293 g20314 g2039
g20391 g20392 g20410 g20415 g20468 g20493 g20523 g20553 g20596 g20615 g20655 g20669 g20723 g20812 g20861 g20884 g20934 g20948 g20970 g21028 g21078 g21133 g2115 g21202 g2122
g21246 g21287 g2130 g21327 g21335 g21339 g21396 g21397 g21408 g21430 g21464 g21549 g21550 g21570 g21582 g21589 g21625 g21635 g21733 g21780 g21781 g21783 g21856 g21863 g21900
g22006 g22013 g22020 g22046 g2207 g22100 g22121 g22136 g2214 g22176 g2225 g22341 g22343 g22353 g22357 g2239 g22398 g2241 g22482 g22510 g22514 g22644 g22695 g2270 g22707
g2271 g22719 g22720 g22729 g22805 g2282 g22840 g22878 g22879 g22905 g22939 g22943 g22975 g22983 g23002 g23017 g23059 g23067 g23069 g23070 g23073 g23104 g2316 g23285 g2329
g2340 g23417 g23438 g23440 g23514 g23550 g23557 g23566 g23589 g23624 g23640 g23670 g23673 g23683 g23741 g23768 g23860 g23872 g2389 g23912 g23951 g2400 g24030 g24044 g2408
g24093 g24105 g24143 g24145 g24208 g24222 g24226 g24242 g24267 g24278 g24287 g24302 g24349 g24420 g24452 g24454 g24455 g24490 g24508 g24518 g24617 g24636 g24651 g24657 g24669
g24671 g24737 g24744 g24791 g24821 g24826 g24835 g24889 g24897 g25019 g2507 g25083 g2509 g25115 g25134 g25172 g2519 g25238 g25289 g25333 g25334 g25351 g25366 g25382 g25511
g25608 g2572 g25744 g2575 g25862 g2588 g25882 g2589 g25913 g25939 g25960 g26032 g26075 g26159 g26177 g26296 g2635 g26361 g26377 g26389 g26412 g2642 g26433 g26462 g26495
g26511 g26512 g26554 g2658 g26643 g26664 g26665 g26726 g26772 g26905 g26913 g2692 g27017 g2705 g27116 g27117 g27129 g27183 g272 g27239 g27250 g27271 g27368 g27373 g27412
g27476 g27494 g27504 g27521 g27546 g2757 g27588 g27638 g27641 g27649 g27680 g27686 g27743 g27797 g27867 g27868 g27908 g27913 g27934 g27961 g28001 g28026 g28104 g28110 g28116
g28120 g28155 g28176 g28189 g28256 g28272 g28344 g28352 g28356 g28358 g28399 g28400 g28409 g28435 g28517 g28568 g28594 g28597 g28665 g28678 g28701 g28702 g28703 g2874 g28765
g28776 g28825 g28911 g29020 g29061 g29083 g29116 g29121 g2921 g2923 g29315 g29353 g29372 g29381 g29403 g29616 g29664 g2967 g29685 g29700 g29722 g29725 g29738 g29832 g29910
g29957 g29964 g29971 g30007 g30020 g30039 g30064 g30141 g30158 g30223 g3028 g30344 g30372 g30386 g30465 g30467 g30483 g30501 g30511 g30561 g30575 g30577 g30580 g30675 g30676
g30731 g30752 g30792 g30909 g30941 g3095 g30953 g30963 g30994 g31050 g31070 g31098 g31161 g31208 g31210 g31377 g3139 g31441 g31459 g31537 g31623 g31643 g31721 g3174 g31744
g31746 g31769 g31775 g31795 g31801 g31828 g31833 g31847 g31854 g31861 g31881 g31906 g31908 g31968 g32011 g32119 g32199 g32268 g32279 g32287 g32396 g324 g3245 g3246 g32460
g32479 g32487 g32513 g32518 g32546 g32584 g32586 g32598 g32616 g32668 g32694 g32714 g32734 g3274 g3275 g32788 g32814 g32833 g32851 g32908 g32928 g32953 g33026 g33196 g33223
g33231 g33242 g33365 g33482 g33516 g33523 g33538 g33582 g33586 g33610 g33617 g33689 g33715 g33757 g33788 g33809 g3384 g33840 g33895 g33906 g33928 g33957 g3399 g33991 g34017
g34031 g34072 g34074 g34102 g34151 g34152 g3416 g34210 g3434 g3435 g34372 g34420 g34438 g34501 g34620 g34650 g34663 g34758 g34787 g34834 g34836 g34837 g34873 g34923 g34960
